Organism: Thalassobaculum litoreum DSM 18839. Proteins placed by automatic annotation (unreviewed entries).

Sub-pathway: L-valine from pyruvate
Step 1 of 4: acetolactate synthase (EC 2.2.1.6). Genes: SAMN05660686_01371 (A0A8G2BFX8), SAMN05660686_01370 (A0A8G2BG89)
  2 pyruvate + H(+) = (2S)-2-acetolactate + CO2 [RHEA:25249]
Step 2 of 4: ketol-acid reductoisomerase (NADP(+)) (EC 1.1.1.86); ketol-acid reductoisomerase [NAD(P)(+)] (EC 1.1.1.383). Genes: ilvC (SAMN05660686_01372, A0A8G2BFX9)
  (2R)-2,3-dihydroxy-3-methylbutanoate + NADP(+) = (2S)-2-acetolactate + NADPH + H(+) [RHEA:22068]
  (2R,3R)-2,3-dihydroxy-3-methylpentanoate + NADP(+) = (S)-2-ethyl-2-hydroxy-3-oxobutanoate + NADPH + H(+) [RHEA:13493]
Step 4 of 4: branched-chain-amino-acid transaminase (EC 2.6.1.42). Genes: ilvE (SAMN05660686_02574, A0A8G2BIC4), ilvE (SAMN05660686_02648, A0A8G2EYM6)
  L-valine + 2-oxoglutarate = 3-methyl-2-oxobutanoate + L-glutamate [RHEA:24813]
  L-leucine + 2-oxoglutarate = 4-methyl-2-oxopentanoate + L-glutamate [RHEA:18321]
  L-isoleucine + 2-oxoglutarate = (S)-3-methyl-2-oxopentanoate + L-glutamate [RHEA:24801]

Pathway: L-valine biosynthesis (amino-acid biosynthesis) in Thalassobaculum litoreum DSM 18839.
